Organism: Cognatishimia activa. Proteins placed by automatic annotation (unreviewed entries).

Member: thiazole synthase (EC 2.8.1.10). Genes: thiG (TA5114_03227, A0A0P1IUR5)
  [ThiS sulfur-carrier protein]-C-terminal-Gly-aminoethanethioate + 2-iminoacetate + 1-deoxy-D-xylulose 5-phosphate = [ThiS sulfur-carrier protein]-C-terminal Gly-Gly + 2-[(2R,5Z)-2-carboxy-4-methylthiazol-5(2H)-ylidene]ethyl phosphate + 2 H2O + H(+) [RHEA:26297]
Member: aminopyrimidine aminohydrolase (EC 3.5.99.2). Genes: tenA_2 (TA5114_03233, A0A0P1IV96), tenA_1 (TA5114_03231, A0A0P1IVA3)
  4-amino-5-aminomethyl-2-methylpyrimidine + H2O = 4-amino-5-hydroxymethyl-2-methylpyrimidine + NH4(+) [RHEA:31799]
  thiamine + H2O = 5-(2-hydroxyethyl)-4-methylthiazole + 4-amino-5-hydroxymethyl-2-methylpyrimidine + H(+) [RHEA:17509]
Other members. Genes: thiD (TA5114_03224, A0A0P1JDE8)

Pathway: thiamine diphosphate biosynthesis (cofactor biosynthesis) in Cognatishimia activa.
